Organism: Spiroplasma platyhelix PALS-1. Proteins placed by automatic annotation (unreviewed entries).

Sub-pathway: CDP-diacylglycerol from sn-glycerol 3-phosphate
Step 3 of 3: phosphatidate cytidylyltransferase (EC 2.7.7.41). Genes: HER12_00810 (A0A846U4B5)
  a 1,2-diacyl-sn-glycero-3-phosphate + CTP + H(+) = a CDP-1,2-diacyl-sn-glycerol + diphosphate [RHEA:16229]

Pathway: CDP-diacylglycerol biosynthesis (phospholipid metabolism) in Spiroplasma platyhelix PALS-1.
